Methionine Metabolism in Paenibacillus odorifer DSM 15391
Subsystem of EMBL GEMs Paenibacillus odorifer DSM 15391, a genome-scale metabolic model of Paenibacillus odorifer DSM 15391. It holds 17 reactions and 11 genes.
The model file names no subsystems; reactions are grouped by the subsystem or pathway that their identifiers have in BiGG, VMH, KEGG or MetaCyc, so a group may be only a fragment of its pathway.

reaction | equation | compartment | EC | gene rule | PMID
Homoserine O trans acetylase | Acetyl-CoA + L-Homoserine <-> CoA + O Acetyl L homoserine | cytosol | 2.3.1.31 | PODO_RS26165 | -
O acetylhomoserine  thiol  lyase | Hydrogen sulfide + O Acetyl L homoserine -> Acetate + H+ + L-Homocysteine | cytosol | 2.5.1.49 | PODO_RS08220 or PODO_RS26165 | -
Adenosylhomocysteinase | S-Adenosyl-L-homocysteine + H2O <-> Adenosine + L-Homocysteine | cytosol | 3.3.1.1 | WP_036683676.1 | -
Methionine synthase | 5-Methyltetrahydrofolate + L-Homocysteine -> H+ + L-Methionine + 5,6,7,8-Tetrahydrofolate | cytosol | 2.1.1.13 | PODO_RS13930 or WP_038571569.1 or metE | -
Methionine adenosyltransferase | ATP + H2O + L-Methionine -> S-Adenosyl-L-methionine + Phosphate + Diphosphate | cytosol | 2.5.1.6 | metK | -
Cytosine 5 methyltransferase | S-Adenosyl-L-methionine + Cytosine <-> S-Adenosyl-L-homocysteine + H+ + 5-Methylcytosine | cytosol | 2.1.1.37 | - | -
S-adenosylhomocysteine nucleosidase | S-Adenosyl-L-homocysteine + H2O -> Adenine + S-Ribosyl-L-homocysteine | cytosol | 3.2.2.9 | PODO_RS11855 | -
Methionine g lyase | H2O + L-Methionine -> 2-Oxobutanoate + Ammonium + Methanethiol | cytosol | 4.4.1.11 | PODO_RS16575 | -
METS | 5-Methyltetrahydrofolate + L-Homocysteine -> L-Methionine + 5,6,7,8-Tetrahydrofolate | cytosol | 2.1.1.13 | WP_038571569.1 | -
Metb1 | L-Cysteine + O Acetyl L homoserine -> Acetate + L-Cystathionine + H+ | cytosol | 2.5.1.48 | PODO_RS08220 | -
Cystathionine g lyase | L-Cystathionine + H2O -> 2-Oxobutanoate + L-Cysteine + Ammonium | cytosol | 4.4.1.1 | PODO_RS08220 | -
O-succinylhomoserine lyase (L-cysteine) | L-Cysteine + O-Succinyl-L-homoserine -> L-Cystathionine + H+ + Succinate | cytosol | 2.5.1.48 | PODO_RS08220 | -
Cystathionine b-lyase | L-Cystathionine + H2O -> L-Homocysteine + Ammonium + Pyruvate | cytosol | 4.4.1.8 | PODO_RS09645 or PODO_RS08220 | -
Homoserine O-succinyltransferase | L-Homoserine + Succinyl-CoA -> CoA + O-Succinyl-L-homoserine | cytosol | 2.3.1.46 | metA | -
O succinylhomoserine lyase  H2S | Hydrogen sulfide + O-Succinyl-L-homoserine -> L-Homocysteine + Succinate | cytosol | 2.5.1.-, 2.5.1.48 | PODO_RS08220 | -
O-succinylhomoserine lyase (H2S) | Hydrogen sulfide + O-Succinyl-L-homoserine -> H+ + L-Homocysteine + Succinate | cytosol | 2.5.1.48 | PODO_RS08220 or PODO_RS26165 | -
O succinylhomoserine lyase  elimination   reversible | H2O + O-Succinyl-L-homoserine -> 2-Oxobutanoate + H+ + Ammonium + Succinate | cytosol | 4.2.99.9 | PODO_RS08220 | -